Clusters of the STRING functional association network
Organism: Thermococcus piezophilus

Mixed, incl. Immunoglobulin-like fold, and MMPL family: ANF22423.1, ANF22424.1, ANF22425.1, ANF22426.1, ANF22427.1, ANF23591.1, ANF22428.1
Structural constituent of ribosome: rpl24e, rps19e, rpl18a, rpl31e, rps17e, rps24e, rpl10e, rpl3, rpl23, rpl2p, rps19p, rpl22, rpl29, rpl14, rpl5, rps14P, rpl6, rpl32e, rpl18, rps5, rpl15, rpl34e, rpl14e, rps13, rps4, rpl18e, rpl13, rpl40e, rpl44e, rps12, rpl12, rpl1, rpl21e, rpl37ae, rps15, rps3ae, rpl35ae
Structural constituent of ribosome: rpl24e, rpl18a, rps17e, rps24e, rpl10e, rpl3, rpl23, rpl2p, rps19p, rpl22, rpl29, rpl14, rpl5, rps14P, rpl6, rpl32e, rps5, rpl15, rpl34e, rpl14e, rps13, rps4, rpl13, rpl40e, rpl44e, rps12, rpl1, rpl21e, rpl37ae, rps15, rps3ae, rpl35ae
Mixed, incl. Protein lipoylation, and Biotin metabolism: ANF22191.1, ANF22441.1, ANF22507.1, ANF23185.1, ANF23186.1, ANF23187.1, ANF23214.1
Mostly uncharacterized, incl. Glycosyltransferase activity, and MFS_1 like family: ANF21819.1, ANF21926.1, ANF21927.1, ANF21928.1, ANF22009.1, ANF22026.1, ANF22192.1, ANF22194.1, ANF23577.1, ANF22219.1, ANF22221.1, ANF22436.1, ANF22553.1, ANF22554.1, ANF22570.1, ANF22571.1, ANF22638.1, A7C91_RS06855, ANF22922.1, A7C91_RS06895, ANF22925.1, ANF22926.1, ANF22986.1, ANF22987.1, ANF23015.1, ANF23039.1, ANF23054.1, ANF23101.1, ANF23102.1, ANF23103.1, ANF23104.1, ANF23220.1, ANF23221.1, ANF23285.1, ANF23427.1, ANF23428.1, ANF23429.1, ANF23430.1, ANF23431.1, pgk2, cpgS, A7C91_RS10055, ANF23463.1
Mostly uncharacterized, incl. Glycosyltransferase activity, and MFS_1 like family: ANF21819.1, ANF21926.1, ANF21927.1, ANF21928.1, ANF22009.1, ANF22026.1, ANF22192.1, ANF22194.1, ANF23577.1, ANF22219.1, ANF22221.1, ANF22436.1, ANF22553.1, ANF22554.1, ANF22570.1, ANF22571.1, ANF22638.1, A7C91_RS06855, ANF22922.1, A7C91_RS06895, ANF22925.1, ANF22926.1, ANF22986.1, ANF22987.1, ANF23015.1, ANF23039.1, ANF23054.1, ANF23101.1, ANF23102.1, ANF23103.1, ANF23104.1, ANF23220.1, ANF23221.1, ANF23285.1, A7C91_RS10055, ANF23463.1
Mostly uncharacterized, incl. MFS_1 like family, and Glycosyltransferase activity: ANF21926.1, ANF21927.1, ANF21928.1, ANF22009.1, ANF22026.1, ANF22192.1, ANF22194.1, ANF23577.1, ANF22219.1, ANF22221.1, ANF22436.1, ANF22553.1, ANF22554.1, ANF22570.1, ANF22571.1, ANF22638.1, A7C91_RS06895, ANF22925.1, ANF22926.1, ANF23015.1, ANF23039.1, ANF23054.1, ANF23101.1, ANF23102.1, ANF23103.1, ANF23104.1, ANF23220.1, ANF23221.1, ANF23285.1, A7C91_RS10055, ANF23463.1
Mostly uncharacterized, incl. MFS_1 like family, and Negative regulation of cellular process: ANF21926.1, ANF21927.1, ANF21928.1, ANF22009.1, ANF22026.1, ANF22192.1, ANF22194.1, ANF23577.1, ANF22436.1, ANF22553.1, ANF22554.1, ANF22570.1, ANF22571.1, ANF22638.1, A7C91_RS06895, ANF22925.1, ANF22926.1, ANF23015.1, ANF23039.1, ANF23054.1, ANF23285.1, A7C91_RS10055, ANF23463.1
Mixed, incl. MFS_1 like family, and Helix_turn_helix, Arsenical Resistance Operon Repressor: ANF22009.1, ANF22026.1, ANF22192.1, ANF22194.1, ANF23577.1, ANF22436.1, ANF22553.1, ANF22554.1, ANF22570.1, ANF22571.1, ANF22638.1, ANF23015.1, ANF23039.1, ANF23054.1, ANF23285.1, A7C91_RS10055, ANF23463.1
Mixed, incl. Helix_turn_helix, Arsenical Resistance Operon Repressor, and 4Fe4S-binding SPASM domain: ANF22009.1, ANF22026.1, ANF22436.1, ANF22553.1, ANF22554.1, ANF22638.1, ANF23015.1, ANF23039.1, ANF23054.1, ANF23285.1, ANF23463.1
Mixed, incl. Oligosaccharyl transferase activity, and TPR repeat: ANF22009.1, ANF22638.1, ANF23015.1, ANF23039.1, ANF23463.1
Mixed, incl. Pterin-binding domain, and Type I phosphodiesterase/nucleotide pyrophosphatase/phosphate transferase: ANF21819.1, A7C91_RS06855, ANF22922.1, ANF22986.1, ANF22987.1
Mixed, incl. Glutamine amidotransferase domain, and Calcineurin-like phosphoesterase superfamily domain: ANF23427.1, ANF23428.1, ANF23429.1, ANF23430.1, ANF23431.1
Response to virus: ANF21771.1, ANF21772.1, ANF23559.1, ANF21773.1, ANF21774.1, ANF21775.1, ANF21776.1, ANF22186.1, cas2, cas2-2, cas1, ANF23044.1, ANF23045.1, ANF23046.1, ANF23047.1, ANF23048.1, ANF23049.1, cas4
Response to virus: ANF22186.1, cas2, cas2-2, cas1, ANF23044.1, ANF23045.1, ANF23046.1, ANF23047.1, ANF23048.1, ANF23049.1, cas4
Response to virus: ANF23045.1, ANF23046.1, ANF23047.1, ANF23048.1, ANF23049.1
RAMP superfamily, and Response to virus: ANF21772.1, ANF23559.1, ANF21773.1, ANF21774.1, ANF21775.1
Mixed, incl. Lysine biosynthetic process via aminoadipic acid, and Cellular ketone metabolic process: ANF21814.1, ANF21815.1, ANF21816.1, ANF21817.1, ANF21818.1, ANF22111.1, ANF22284.1, ANF22285.1, ANF22286.1, ANF22287.1, ANF22290.1, ANF22502.1, ANF22503.1, ANF22504.1, ANF22505.1, A7C91_RS05000, ANF23598.1, ANF22710.1, ANF22893.1
Mixed, incl. Lysine biosynthetic process via aminoadipic acid, and Metalloexopeptidase activity: ANF22111.1, ANF22284.1, ANF22285.1, ANF22286.1, ANF22287.1, ANF22290.1, ANF22502.1, ANF22503.1, ANF22504.1, ANF22505.1, A7C91_RS05000, ANF23598.1, ANF22710.1, ANF22893.1
Mixed, incl. Lysine biosynthetic process via aminoadipic acid, and Quinone metabolic process: ANF22284.1, ANF22285.1, ANF22286.1, ANF22287.1, ANF22290.1, A7C91_RS05000
Mixed, incl. Methyltransferase domain 25, and Glutamine amidotransferase class-I: ANF22111.1, ANF22502.1, ANF22503.1, ANF22504.1, ANF22505.1
Mixed, incl. TatD related DNase, and Peptidase family M28: ANF21814.1, ANF21815.1, ANF21816.1, ANF21817.1, ANF21818.1
Mixed, incl. Cell projection, and Bacterial chemotaxis: pcm, ANF21982.1, ANF21983.1, ANF21984.1, ANF21985.1, ANF21986.1, ANF21987.1, ANF21988.1, ANF21989.1, ANF21990.1, A7C91_RS01370, ANF21992.1, ANF21993.1, ANF21994.1, ANF21995.1, ANF21996.1, ANF21997.1, ANF23567.1, ANF23568.1, ANF21998.1, cheB, ANF22000.1, ANF22001.1, ANF22002.1, cheD, ANF22004.1, ANF22005.1, ANF22006.1, ANF23582.1, ANF22310.1, ANF22311.1, enfR, ANF22524.1
Mixed, incl. Cilium, and O-methyltransferase activity: pcm, ANF21982.1, ANF21983.1, ANF21984.1, ANF21985.1, ANF21986.1, ANF21987.1, ANF21988.1, ANF21989.1, ANF21990.1, A7C91_RS01370, ANF21992.1, ANF21993.1, ANF21994.1, ANF21995.1, ANF21996.1, ANF23582.1, ANF22310.1, ANF22311.1, enfR, ANF22524.1
Cilium, and O-methyltransferase activity: pcm, ANF21982.1, ANF21983.1, ANF21984.1, ANF21985.1, ANF21986.1, ANF21987.1, ANF21988.1, ANF21989.1, ANF21990.1, A7C91_RS01370, ANF21992.1, ANF21993.1, ANF21994.1, ANF21995.1, ANF21996.1
Cilium: ANF21983.1, ANF21984.1, ANF21985.1, ANF21986.1, ANF21987.1, ANF21988.1, ANF21989.1, ANF21990.1
Archaeal flagellum, and Protein-L-isoaspartate(D-aspartate) O-methyltransferase (PCMT): A7C91_RS01370, ANF21992.1, ANF21993.1, ANF21994.1, ANF21995.1
Bacterial chemotaxis: ANF21997.1, ANF23567.1, ANF23568.1, ANF21998.1, cheB, ANF22000.1, ANF22001.1, ANF22002.1, cheD, ANF22004.1, ANF22005.1, ANF22006.1
Bacterial chemotaxis: ANF21997.1, ANF23567.1, ANF23568.1, cheB, ANF22000.1, ANF22004.1
Mixed, incl. Inorganic anion transport, and ABC transporters: ANF21793.1, ANF21832.1, ANF21836.1, ANF21849.1, ANF21850.1, ANF21852.1, ANF21853.1, ANF21854.1, ANF21855.1, ANF21856.1, ANF21857.1, ANF23561.1, ANF22015.1, ANF22016.1, ANF22017.1, ANF22018.1, ANF22019.1, ANF22020.1, ANF22200.1, ANF23578.1, ANF22201.1, radB, ANF22349.1, sat, ANF22351.1, ANF22352.1, cysC, ANF22492.1, ANF22493.1, ANF23592.1, ANF22494.1, A7C91_RS04475, ANF22512.1, ANF22513.1, ANF23593.1, pstB, ANF22515.1, ANF22516.1, ANF22517.1, ANF22566.1, ANF22585.1, A7C91_RS04950, ANF22592.1, ANF22593.1, ANF22595.1, ANF22751.1, ANF22752.1, A7C91_RS06745, ANF23162.1, hcp, A7C91_RS09055, ANF23313.1
Mixed, incl. ABC transporters, and Sulfate assimilation: ANF21793.1, ANF21832.1, ANF21836.1, ANF21849.1, ANF21850.1, ANF21852.1, ANF21853.1, ANF21854.1, ANF21855.1, ANF21856.1, ANF21857.1, ANF23561.1, ANF22015.1, ANF22016.1, ANF22017.1, ANF22018.1, ANF22019.1, ANF22020.1, ANF22349.1, sat, ANF22351.1, ANF22352.1, cysC, ANF22751.1, ANF22752.1, ANF23162.1, hcp
Mixed, incl. Sulfate assimilation, and ABC-type tungstate transporter activity: ANF21793.1, ANF21832.1, ANF22015.1, ANF22016.1, ANF22017.1, ANF22018.1, ANF22019.1, ANF22020.1, ANF22349.1, sat, ANF22351.1, ANF22352.1, cysC, ANF23162.1, hcp
Sulfate assimilation, and Response to hydrogen peroxide: ANF21832.1, sat, cysC, ANF23162.1, hcp
Mixed, incl. ABC-type tungstate transporter activity, and Nucleoside monophosphate catabolic process: ANF22015.1, ANF22016.1, ANF22017.1, ANF22018.1, ANF22019.1, ANF22020.1
Mixed, incl. CGP-CTERM domain, and Molybdate/tungstate binding, C-terminal: ANF21836.1, ANF21849.1, ANF21850.1, ANF21852.1, ANF21853.1, ANF21854.1, ANF21855.1, ANF21856.1, ANF21857.1, ANF23561.1, ANF22751.1, ANF22752.1
Mixed, incl. FMN-binding split barrel, and Molybdate/tungstate binding, C-terminal: ANF21853.1, ANF21854.1, ANF21855.1, ANF21856.1, ANF21857.1
Mixed, incl. Phosphate ion transport, and PhoU-like domain superfamily: ANF22200.1, ANF23578.1, ANF22201.1, radB, ANF22492.1, ANF22493.1, ANF23592.1, ANF22494.1, A7C91_RS04475, ANF22512.1, ANF22513.1, ANF23593.1, pstB, ANF22515.1, ANF22516.1, ANF22517.1, ANF22566.1, ANF22585.1, A7C91_RS04950, ANF22592.1, ANF22593.1, ANF22595.1, A7C91_RS06745, A7C91_RS09055, ANF23313.1
Phosphate ion transport, and PhoU-like domain superfamily: ANF22492.1, ANF22493.1, ANF23592.1, ANF22494.1, A7C91_RS04475, ANF22512.1, ANF22513.1, ANF23593.1, pstB, ANF22515.1, ANF22516.1, ANF22517.1, ANF22585.1, ANF22595.1, ANF23313.1
Phosphate ion transport: ANF23593.1, pstB, ANF22515.1, ANF22516.1, ANF22517.1
Phosphate transporter, and Protein of unknown function DUF47: ANF23592.1, ANF22494.1, ANF22585.1, ANF22595.1, ANF23313.1
